Beta-alanine metabolism in Eisenbergiella tayi ERR1022439
Subsystem of AGORA2 Eisenbergiella tayi ERR1022439, a genome-scale metabolic model of Eisenbergiella tayi ERR1022439, version 2.01. It holds 3 reactions and 2 genes.

- 4-Aminobutanal + Water + Nicotinamide adenine dinucleotide → 4-Aminobutanoate + 2 proton + Nicotinamide adenine dinucleotide - reduced in the cytosol. Aminobutyraldehyde Dehydrogenase (EC 1.2.1.-, 1.2.1.19, 1.2.1.3), encoded by ERR1022439.contigs.RAST.CDS.5784 or ERR1022439.contigs.RAST.CDS.3153.
- 4-Aminobutanal + Water + Nicotinamide adenine dinucleotide phosphate ⇌ 4-Aminobutanoate + 2 proton + Nicotinamide adenine dinucleotide phosphate - reduced in the cytosol. 4-Aminobutyraldehyde:nad[c]+ oxidoreductase (EC 1.2.1.3), encoded by ERR1022439.contigs.RAST.CDS.5784 or ERR1022439.contigs.RAST.CDS.3153.
- beta-Aminopropion aldehyde + Water + Nicotinamide adenine dinucleotide → beta-alanine + 2 proton + Nicotinamide adenine dinucleotide - reduced in the cytosol. Beta-Aminopropion Aldehyde:NAD+ Oxidoreductase, encoded by ERR1022439.contigs.RAST.CDS.3153 or ERR1022439.contigs.RAST.CDS.5784.

Genes: ERR1022439.contigs.RAST.CDS.5784, ERR1022439.contigs.RAST.CDS.3153